Organism: Caenorhabditis elegans
EC: 2.4.2.28
Copies in the complex: 3

Function
Catalyzes the reversible phosphorylation of S-methyl-5'-thioadenosine (MTA) to adenine and 5-methylthioribose-1-phosphate. Involved in the breakdown of MTA, a major by-product of polyamine biosynthesis. Responsible for the first step in the methionine salvage pathway after MTA has been generated from S-adenosylmethionine. Has broad substrate specificity with 6-aminopurine nucleosides as preferred substrates.

Reactions catalysed
Niacinamide + Ribose-1-arsenate => Nicotinamide riboside + Phosphoric acid
Nicotinate D-ribonucleoside + Phosphoric acid => Nicotinic acid + Ribose 1-phosphate + Hydrogen Ion

Enzyme or complex: Purine nucleoside phosphorylase (S-methyl-5'-thioadenosine phosphorylase, B0228.7, UniProt Q09438)